A KEGG organism pathway
Organism: Pectobacterium araliae (Prokaryotes > Bacteria > Enterobacteria > Pectobacterium)
Genes are placed on KEGG's reference pathway by orthology. The organism may not use every step.
Only part of this genome's gene assignments is listed here.

## Reactions
5-Carboxy-2-pentenoyl-CoA => (3S)-3-Hydroxyadipyl-CoA. 5-Carboxy-2-pentenoyl-CoA + H2O <=> (3S)-3-Hydroxyadipyl-CoA (R06942, EC 4.2.1.17). Catalysed by 3-hydroxyacyl-CoA dehydrogenase / enoyl-CoA hydratase / 3-hydroxybutyryl-CoA epimerase: fadJ (PEC302110_26620); 3-hydroxyacyl-CoA dehydrogenase / enoyl-CoA hydratase / 3-hydroxybutyryl-CoA epimerase / enoyl-CoA isomerase: fadB (PEC302110_37790).
(3S)-3-Hydroxyadipyl-CoA => 3-Oxoadipyl-CoA. (3S)-3-Hydroxyadipyl-CoA + NAD+ <=> 3-Oxoadipyl-CoA + NADH + H+ (R06941, EC 1.1.1.35). Catalysed by 3-hydroxyacyl-CoA dehydrogenase / enoyl-CoA hydratase / 3-hydroxybutyryl-CoA epimerase: fadJ; 3-hydroxyacyl-CoA dehydrogenase / enoyl-CoA hydratase / 3-hydroxybutyryl-CoA epimerase / enoyl-CoA isomerase: fadB.

Name of this pathway: Caprolactam degradation - Pectobacterium araliae
KEGG pathway parl00930
Class: Metabolism > Xenobiotics biodegradation and metabolism
